Sulfur relay system - Pectobacterium wasabiae
KEGG pathway pws04122
Organism: Pectobacterium wasabiae (Prokaryotes > Bacteria > Enterobacteria > Pectobacterium)
Derived from the reference map by orthology, which does not show that the pathway is active here.
Class: Genetic Information Processing > Folding, sorting and degradation

Ubiquitin and ubiquitin-like proteins (Ubls) are signalling messengers that control many cellular functions, such as cell proliferation, apoptosis, and DNA repair. It is suggested that Ub-protein modification evolved from prokaryotic sulfurtransfer systems. Molybdenum cofactor (Moco) and thiamin are sulfur-containing cofactors whose biosynthesis includes a key sulfur transfer step that uses unique sulfur carrier proteins, MoaD and ThiS. Ubiquitin, MoaD, and ThiS are all structurally related proteins whose C-termini are activated through adenylation by homologous E1-like enzymes. s2T biosynthesis may share similar chemistry with Moco and thiamin synthesis. In Saccharomyces cerevisiae, Urm1 and Uba4 function as part of a ubl protein conjugation system, though they have sequence homology to bacterial sulfur-transfer enzymes and the ability to function in sulfur transfer.

Interactions and regulation (reference wiring, genes placed by orthology)
* Key: -> activation, -| inhibition, => induced expression, =| repressed expression, --- binding, -+- dissociation, ..> indirect effect, -/- lost interaction, ... state change.
* A7983_02025 [iscS] -> A7983_01980 [TST]/A7983_12570 [TST]
* A7983_02025 [iscS] -> A7983_07000 [tusA]
* A7983_07000 [tusA] -> A7983_05180 [tusD]
* A7983_05180 [tusD] -> A7983_05175 [tusC]; A7983_21925 [tusE]
* A7983_21925 [tusE] -> A7983_18235 [mnmA] (binding/association)
* moaD --- A7983_15960 [moeB]
* moaD -> moaE
* A7983_02025 [iscS] -> A7983_15960 [moeB]
* A7983_05170 [tusB] -> A7983_05175 [tusC]
* A7983_02025 [iscS] -> A7983_14305 [thiI]
* A7983_14305 [thiI] --- A7983_06380 [thiF]
* A7983_06385 [thiS] -> A7983_06380 [thiF]

Genes
* A7983_02025: cysteine desulfurase IscS [K04487; EC 2.8.1.7]
* A7983_01980: 3-mercaptopyruvate sulfurtransferase [K01011; EC 2.8.1.1, 2.8.1.2]
* A7983_12570: sulfurtransferase [K01011; EC 2.8.1.1, 2.8.1.2]
* A7983_07000: tRNA 2-thiouridine(34) synthase TusA [K04085; EC 2.8.1.-]
* A7983_05170: tRNA 2-thiouridine(34) synthase TusB [K07237]
* A7983_05175: tRNA 2-thiouridine(34) synthase TusC [K07236]
* A7983_05180: tRNA 2-thiouridine(34) synthase TusD [K07235; EC 2.8.1.-]
* A7983_21925: sulfur relay protein TusE [K11179; EC 2.8.1.-]
* A7983_18235: tRNA 2-thiouridine(34) synthase MnmA [K00566; EC 2.8.1.13]
* moaE (A7983_16095): molybdenum cofactor biosynthesis protein MoaE [K03635; EC 2.8.1.12]
* moaA (A7983_16075): cyclic pyranopterin phosphate synthase [K03639; EC 4.1.99.22]
* moaD (A7983_16090): molybdopterin synthase sulfur carrier subunit [K03636]
* A7983_15960: molybdopterin-synthase adenylyltransferase MoeB [K21029; EC 2.7.7.80]
* A7983_16085: molybdenum cofactor biosynthesis protein C [K03637; EC 4.6.1.17]
* A7983_04350: molybdopterin adenylyltransferase [K03831; EC 2.7.7.75]
* A7983_16080: molybdenum cofactor biosynthesis protein B [K03638; EC 2.7.7.75]
* A7983_14305: tRNA 4-thiouridine(8) synthase ThiI [K03151; EC 2.8.1.4]
* A7983_06385: sulfur carrier protein ThiS [K03154]
* A7983_06380: molybdopterin-synthase adenylyltransferase MoeB [K03148; EC 2.7.7.73]
